Enzyme classification > EC_4 lyases > EC_4 > 4 carbon-sulfur lyase
Chondrus crispus, MapMan bin assignment (Mercator4 X4, Ensembl Plants 39)

Identifier: 50.4.4
Parent bin: Enzyme classification > EC_4 lyases

Genes assigned to this bin (2):
- CHC_T00003413001 (hypothetical protein)
- CHC_T00008829001 (Cystathionine beta-lyase METC)
